# Mycolic acid biosynthesis - Ligilactobacillus animalis
KEGG pathway lani00074
Organism: Ligilactobacillus animalis (Prokaryotes > Bacteria > Bacilli > Ligilactobacillus)
The steps and any description are KEGG's general ones. This genome's genes are matched to them by orthology.
Only part of this genome's gene assignments is listed here.
Class: Metabolism > Lipid metabolism

[Reactions]
  Apo-[acyl-carrier protein] => Acyl-carrier protein. CoA + Apo-[acyl-carrier protein] <=> Adenosine 3',5'-bisphosphate + Acyl-carrier protein (R01625, EC 2.7.8.7). Catalysed by holo-[acyl-carrier protein] synthase: acpS (FAX13_07890).
